A KEGG organism pathway
Organism: Pseudodesulfovibrio aespoeensis (Prokaryotes > Bacteria > Thermodesulfobacteriota > Pseudodesulfovibrio)
Genes are placed on KEGG's reference pathway by orthology. The organism may not use every step.

Reactions:
  L-Tyrosine <=> 3-(4-Hydroxyphenyl)pyruvate. L-Tyrosine + 2-Oxoglutarate <=> 3-(4-Hydroxyphenyl)pyruvate + L-Glutamate (R00734, EC 2.6.1.1, 2.6.1.9). Catalysed by histidinol-phosphate aminotransferase: Daes_2857, Daes_3018; aspartate aminotransferase: Daes_0687.
  2,4-Dihydroxyhept-2-enedioate => Succinate semialdehyde. Succinate semialdehyde + Pyruvate <=> 2,4-Dihydroxyhept-2-enedioate (R01647, EC 4.1.2.52). Catalysed by 4-hydroxy-2-oxoheptanedioate aldolase: Daes_0101.
  3,4-Dihydroxyphenylethyleneglycol <=> 3,4-Dihydroxymandelaldehyde. 3,4-Dihydroxyphenylethyleneglycol + NAD+ <=> 3,4-Dihydroxymandelaldehyde + NADH + H+ (R04880, EC 1.1.1.1). Catalysed by alcohol dehydrogenase: Daes_1381.

Name of this pathway: Tyrosine metabolism - Pseudodesulfovibrio aespoeensis
KEGG pathway das00350
Class: Metabolism > Amino acid metabolism
